Pathway: Protein processing in endoplasmic reticulum - Malassezia restricta
KEGG pathway mrt04141
Organism: Malassezia restricta (Eukaryotes > Fungi > Basidiomycetes > Malasseziomycetes)
The steps and any description are KEGG's general ones. This genome's genes are matched to them by orthology.
Class: Genetic Information Processing > Folding, sorting and degradation

The endoplasmic reticulum (ER) is a subcellular organelle where proteins are folded with the help of lumenal chaperones. Newly synthesized peptides enter the ER via the sec61 pore and are glycosylated. Correctly folded proteins are packaged into transport vesicles that shuttle them to the Golgi complex. Misfolded proteins are retained within the ER lumen in complex with molecular chaperones. Proteins that are terminally misfolded bind to BiP and are directed toward degradation through the proteasome in a process called ER-associated degradation (ERAD). Accumulation of misfolded proteins in the ER causes ER stress and activates a signaling pathway called the unfolded protein response (UPR). In certain severe situations, however, the protective mechanisms activated by the UPR are not sufficient to restore normal ER function and cells die by apoptosis.

Interactions and regulation (reference wiring, genes placed by orthology):
MRET_2940 [SEC13]/MRET_0045 [SEC31] binds MRET_1367 [SEC23]/MRET_0358 [SEC24]/MRET_3993 [SEC24] and MRET_3098 [SAR1].
MRET_0665 [PREB] activates MRET_3098 [SAR1].
MRET_3175 [BCAP31] binds MRET_0735 [SEC61A]/MRET_1923 [SEC61B]/MRET_2013 [SEC61G].
MRET_2597 [NSFL1C] binds MRET_1117 [VCP].
MRET_2019 [NPLOC4] binds MRET_1117 [VCP] and MRET_2759 [UFD1].

Genes:
MRET_0735: protein transport protein SEC61 subunit alpha [K10956]
MRET_1923: protein transport protein SEC61 subunit beta [K09481]
MRET_2013: protein transport protein SEC61 subunit gamma [K07342]
MRET_0170: translocation protein SEC62 [K12275]
MRET_0206: translocation protein SEC63 [K09540]
MRET_0039: oligosaccharyltransferase complex subunit alpha (ribophorin I) [K12666]
MRET_3660: oligosaccharyltransferase complex subunit epsilon [K12668]
MRET_3325: oligosaccharyltransferase complex subunit gamma [K12669]
MRET_0008: oligosaccharyltransferase complex subunit beta [K12670]
MRET_3283: uncharacterized protein [K00730]
MRET_0609: dolichyl-diphosphooligosaccharide---protein glycosyltransferase [K07151; EC 2.4.99.18]
MRET_3083: mannosyl-oligosaccharide glucosidase [K01228; EC 3.2.1.106]
MRET_2417: heat shock protein 70 LHS1 [K09486]
MRET_1298: heat shock 70kDa protein 5 [K09490; EC 5.6.1.10]
MRET_0821: DnaJ subfamily C member 3 [K09523]
MRET_4285: DnaJ-related protein SCJ1 [K14002]
MRET_2494: mannosyl-oligosaccharide alpha-1,3-glucosidase [K05546; EC 3.2.1.207]
MRET_3616: protein kinase C substrate 80K-H [K08288]
MRET_0619: calnexin [K08054]
MRET_4105: mannosyl-oligosaccharide alpha-1,2-mannosidase [K01230; EC 3.2.1.113]
MRET_4039: mannosyl-oligosaccharide alpha-1,2-mannosidase [K23741; EC 3.2.1.209]
MRET_2489: lectin, mannose-binding 2 [K10082]
MRET_0665: prolactin regulatory element-binding protein [K14003]
MRET_3098: GTP-binding protein SAR1 [K07953; EC 3.6.5.-]
MRET_2940: protein transport protein SEC13 [K14004]
MRET_0045: protein transport protein SEC31 [K14005]
MRET_1367: protein transport protein SEC23 [K14006]
MRET_0358: protein transport protein SEC24 [K14007]
MRET_3993: protein transport protein SEC24 [K14007]
MRET_2332: UDP-glucose:glycoprotein glucosyltransferase [K11718; EC 2.4.1.-]
MRET_3191: protein disulfide-isomerase A1 [K09580; EC 5.3.4.1]
MRET_0606: protein disulfide-isomerase A6 [K09584; EC 5.3.4.1]
MRET_2775: protein disulfide-isomerase A6 [K09584; EC 5.3.4.1]
MRET_1510: disulfide isomerase [K13984; EC 5.3.4.1]
MRET_3175: BAP31 domain protein [K14009]
MRET_1722: derlin [K13989]
MRET_1820: derlin [K13989]
MRET_2597: UBX domain protein 1 [K14012]
MRET_1117: transitional endoplasmic reticulum ATPase [K13525]
MRET_2019: nuclear protein localization protein 4 [K14015]
MRET_2759: ubiquitin fusion degradation protein 1 [K14016]
MRET_1264: heat shock 70kDa protein 1/2/6/8 [K03283]
MRET_2478: heat shock 70kDa protein 1/2/6/8 [K03283]
MRET_0621: DnaJ subfamily A member 2 [K09503]
MRET_2207: DnaJ subfamily A member 2 [K09503]
MRET_3739: DnaJ subfamily B member 12 [K09518]
MRET_4028: molecular chaperone HtpG [K04079]
MRET_2616: Hsp70 nucleotide exchange factor FES1 [K09562]
MRET_3522: phospholipase A2 activating protein [K14018]
MRET_0798: UV excision repair protein RAD23 [K10839]
MRET_2143: Dsk2-ubiquitin-like protein [K04523]
MRET_0084: ataxin-3 [K11863; EC 3.4.22.-]
MRET_1697: ubiquitin conjugation factor E4 B [K10597; EC 2.3.2.27]
MRET_1698: translation initiation factor 2 subunit 1 [K03237]
MRET_3017: S2P endopeptidase [K07765; EC 3.4.24.85]
MRET_1585: serine/threonine-protein kinase/endoribonuclease IRE1 [K08852; EC 2.7.11.1, 3.1.26.-]
MRET_2672: E3 ubiquitin-protein ligase MARCH6 [K10661; EC 2.3.2.27]
MRET_2327: ubiquitin-conjugating enzyme E2 J2 [K04554; EC 2.3.2.23]
MRET_3184: ubiquitin-conjugating enzyme E2 G1 [K10575; EC 2.3.2.23]
MRET_1136: ubiquitin-conjugating enzyme E2 G2 [K04555; EC 2.3.2.23]
MRET_3664: coupling of ubiquitin conjugation to ER degradation protein 1 [K14022]
MRET_3074: E3 ubiquitin-protein ligase synoviolin [K10601; EC 2.3.2.27]
MRET_2415: SEL1 domain protein [K14026]
MRET_2416: ER membrane protein that plays a central role in ERAD [K14026]
MRET_0888: ubiquitin-conjugating enzyme E2 D [K06689; EC 2.3.2.23]
MRET_0028: RING-H2 domain core subunit of multiple ubiquitin ligase complexes [K03868; EC 2.3.2.32]
MRET_1797: cullin 1 [K03347]
MRET_2107: S-phase kinase-associated protein 1 [K03094]
